Organism: Triticum dicoccoides
Source: MapMan bin assignment (PLAZA 5.0)

Pyruvate decarboxylase (9):
- LOC119358890 (pyruvate decarboxylase 2-like)
- LOC119358891 (pyruvate decarboxylase 2-like)
- LOC119367123 (pyruvate decarboxylase 2-like)
- LOC119367187 (pyruvate decarboxylase 2-like)
- LOC119367204 (pyruvate decarboxylase 2-like)
- TRIDC2BG084540
- TRIDC3AG012480
- TRIDC3BG016790
- TRIDC4BG033660

Alcohol dehydrogenase (6):
- LOC119286350 (alcohol dehydrogenase 1)
- LOC119286352 (alcohol dehydrogenase 3)
- LOC119295352 (alcohol dehydrogenase 1-like)
- LOC119349331 (alcohol dehydrogenase 3)
- TRIDC4AG032230
- TRIDC4BG016460

Aldehyde dehydrogenase (2):
LOC119329488, TRIDC7BG017040

MapMan bin: Carbohydrate metabolism > fermentation > acetic acid biosynthesis
Identifier: 3.11.1
Parent bin: Carbohydrate metabolism > fermentation
Child terms with annotated genes: Carbohydrate metabolism > fermentation > acetic acid biosynthesis > pyruvate decarboxylase (PDC) (9); Carbohydrate metabolism > fermentation > acetic acid biosynthesis > alcohol dehydrogenase (ADH) (6); Carbohydrate metabolism > fermentation > acetic acid biosynthesis > aldehyde dehydrogenase (ALDH2B) (2)
